# beta-Alanine metabolism - Comamonas endophytica
KEGG pathway cenp00410
Organism: Comamonas endophytica (Prokaryotes > Bacteria > Betaproteobacteria > Comamonas)
Projected from a reference pathway through KEGG orthologs, so not all of it need apply to this organism.
Class: Metabolism > Metabolism of other amino acids

Reactions:
Propanoyl-CoA <=> Propenoyl-CoA. Electron-transferring flavoprotein + Propanoyl-CoA <=> Reduced electron-transferring flavoprotein + Propenoyl-CoA (R04432, EC 1.3.8.1). Catalysed by butyryl-CoA dehydrogenase: M9799_06435.
Propenoyl-CoA <=> 3-Hydroxypropionyl-CoA. 3-Hydroxypropionyl-CoA <=> Propenoyl-CoA + H2O (R03045, EC 4.2.1.17). Catalysed by enoyl-CoA hydratase: M9799_11040.
3-Oxopropanoate => Acetyl-CoA. 3-Oxopropanoate + CoA + NAD+ <=> Acetyl-CoA + CO2 + NADH + H+ (R00705, EC 1.2.1.18, 1.2.1.27). Catalysed by malonate-semialdehyde dehydrogenase (acetylating) / methylmalonate-semialdehyde dehydrogenase: M9799_07925, M9799_15925.
3-Oxopropanoate => Acetyl-CoA. 3-Oxopropanoate + CoA + NADP+ <=> Acetyl-CoA + CO2 + NADPH + H+ (R00706, EC 1.2.1.18). Catalysed by malonate-semialdehyde dehydrogenase (acetylating) / methylmalonate-semialdehyde dehydrogenase: M9799_07925, M9799_15925.
beta-Alanine <=> 3-Oxopropanoate. beta-Alanine + 2-Oxoglutarate <=> 3-Oxopropanoate + L-Glutamate (R00908, EC 2.6.1.19). Catalysed by 4-aminobutyrate aminotransferase: gabT (M9799_01670), gabT (M9799_13420); 4-aminobutyrate aminotransferase / (S)-3-amino-2-methylpropionate transaminase / 5-aminovalerate transaminase: gabT (M9799_13445).
beta-Alanine => Pantothenate. ATP + (R)-Pantoate + beta-Alanine <=> AMP + Diphosphate + Pantothenate (R02473, EC 6.3.2.1). Catalysed by pantoate--beta-alanine ligase: panC (M9799_11850).
L-Aspartate => beta-Alanine. L-Aspartate <=> beta-Alanine + CO2 (R00489, EC 4.1.1.11). Catalysed by aspartate 1-decarboxylase: M9799_11855.
Malonyl-CoA => Acetyl-CoA. Malonyl-CoA <=> Acetyl-CoA + CO2 (R00233, EC 4.1.1.9). Catalysed by malonyl-CoA decarboxylase: M9799_02070.
5,6-Dihydrouracil <=> 3-Ureidopropionate. 5,6-Dihydrouracil + H2O <=> 3-Ureidopropionate (R02269, EC 3.5.2.2). Catalysed by dihydropyrimidinase: hydA (M9799_14805), hydA (M9799_17910).
3-Ureidopropionate <=> beta-Alanine. 3-Ureidopropionate + H2O <=> beta-Alanine + CO2 + Ammonia (R00905, EC 3.5.1.6). Catalysed by beta-ureidopropionase / N-carbamoyl-L-amino-acid hydrolase: M9799_04765, uraD (M9799_12410).
